# Inositol phosphate metabolism - Antrostomus carolinensis (chuck-will's-widow)
KEGG pathway acar00562
Organism: Antrostomus carolinensis (chuck-will's-widow) (Eukaryotes > Animals > Birds > other Neoaves)
The steps and any description are KEGG's general ones. This genome's genes are matched to them by orthology.
Only part of this genome's gene assignments is listed here.
Class: Metabolism > Carbohydrate metabolism

[Inositol phosphate metabolism, PI=> PIP2 => Ins(1,4,5)P3 => Ins(1,3,4,5)P4 (module M00130, complete in this genome)]
Step 1: 1-Phosphatidyl-D-myo-inositol => 1-Phosphatidyl-1D-myo-inositol 4-phosphate. ATP + 1-Phosphatidyl-D-myo-inositol <=> ADP + 1-Phosphatidyl-1D-myo-inositol 4-phosphate (R03361, EC 2.7.1.67). Catalysed by phosphatidylinositol 4-kinase A: PI4KA (104527896); phosphatidylinositol 4-kinase type 2: PI4K2B (104523551), PI4K2A (104529783).
Step 2: 1-Phosphatidyl-1D-myo-inositol 4-phosphate => 1-Phosphatidyl-D-myo-inositol 4,5-bisphosphate. ATP + 1-Phosphatidyl-1D-myo-inositol 4-phosphate <=> ADP + 1-Phosphatidyl-D-myo-inositol 4,5-bisphosphate (R03469, EC 2.7.1.68). Catalysed by 1-phosphatidylinositol-4-phosphate 5-kinase: PIP5K1B (104521065), PIP5K1A (104522536), PIP5K1C (104525456).
Step 3: 1-Phosphatidyl-D-myo-inositol 4,5-bisphosphate => D-myo-Inositol 1,4,5-trisphosphate. 1-Phosphatidyl-D-myo-inositol 4,5-bisphosphate + H2O <=> D-myo-Inositol 1,4,5-trisphosphate + 1,2-Diacyl-sn-glycerol (R03435, EC 3.1.4.11). Catalysed by phosphatidylinositol phospholipase C, gamma-1: 104519064, PLCG1 (104524108); phosphatidylinositol phospholipase C, beta: PLCB1 (104522544), PLCB4 (104527135), PLCB2 (104528159); phosphatidylinositol phospholipase C, gamma-2: PLCG2 (104522667); phosphatidylinositol phospholipase C, epsilon: PLCE1 (104532481); phosphatidylinositol phospholipase C, zeta: PLCZ1 (104521958); phosphatidylinositol phospholipase C, eta: PLCH2 (104522917), PLCH1 (104532866).
Step 4: D-myo-Inositol 1,4,5-trisphosphate => 1D-myo-Inositol 1,3,4,5-tetrakisphosphate. ATP + D-myo-Inositol 1,4,5-trisphosphate <=> ADP + 1D-myo-Inositol 1,3,4,5-tetrakisphosphate (R03433, EC 2.7.1.127). Catalysed by 1D-myo-inositol-triphosphate 3-kinase: 104528038.

[Inositol phosphate metabolism, Ins(1,3,4)P3 => phytate (module M00132, complete in this genome)]
Step 1: 1D-myo-Inositol 1,3,4-trisphosphate => 1D-myo-Inositol 1,3,4,6-tetrakisphosphate. ATP + 1D-myo-Inositol 1,3,4-trisphosphate <=> ADP + 1D-myo-Inositol 1,3,4,6-tetrakisphosphate (R03429, EC 2.7.1.159). Catalysed by inositol-1,3,4-trisphosphate 5/6-kinase / inositol-tetrakisphosphate 1-kinase: ITPK1 (104532972).
Step 2: 1D-myo-Inositol 1,3,4,6-tetrakisphosphate => 1D-myo-Inositol 1,3,4,5,6-pentakisphosphate. ATP + 1D-myo-Inositol 1,3,4,6-tetrakisphosphate <=> ADP + 1D-myo-Inositol 1,3,4,5,6-pentakisphosphate (R03478, EC 2.7.1.140). Catalysed by inositol-polyphosphate multikinase: IPMK (104517845).
Step 3: 1D-myo-Inositol 1,3,4,5,6-pentakisphosphate => Phytic acid. Phytic acid + ADP <=> 1D-myo-Inositol 1,3,4,5,6-pentakisphosphate + ATP (R05202, EC 2.7.1.158). Catalysed by inositol-pentakisphosphate 2-kinase: IPPK (104529925).

[Inositol phosphate metabolism, Ins(1,3,4,5)P4 => Ins(1,3,4)P3 => myo-inositol (module M00131, partly present)]
Step 1: 1D-myo-Inositol 1,3,4,5-tetrakisphosphate => 1D-myo-Inositol 1,3,4-trisphosphate. 1D-myo-Inositol 1,3,4,5-tetrakisphosphate + H2O <=> 1D-myo-Inositol 1,3,4-trisphosphate + Orthophosphate (R03430, EC 3.1.3.56). Catalysed by inositol polyphosphate 5-phosphatase INPP5A: INPP5A (104521172); inositol polyphosphate 5-phosphatase INPP5J/K: INPP5K (104519324), INPP5J (104532884).
Step 2: 1D-myo-Inositol 1,3,4-trisphosphate => D-myo-Inositol 3,4-bisphosphate. Reaction R03427.
Step 3: D-myo-Inositol 3,4-bisphosphate => 1D-myo-Inositol 3-phosphate. D-myo-Inositol 3,4-bisphosphate + H2O <=> 1D-myo-Inositol 3-phosphate + Orthophosphate (R04372, EC 3.1.3.66). Catalysed by inositol polyphosphate-4-phosphatase: INPP4A (104526159).
Step 4: 1D-myo-Inositol 3-phosphate => myo-Inositol. 1D-myo-Inositol 3-phosphate + H2O <=> myo-Inositol + Orthophosphate (R01187, EC 3.1.3.25). Catalysed by myo-inositol-1(or 4)-monophosphatase: IMPA1 (104517748), IMPA2 (104526132).

[Further reactions]
- 1-Phosphatidyl-D-myo-inositol => Inositol 1-phosphate. 1-Phosphatidyl-D-myo-inositol + H2O <=> Inositol 1-phosphate + 1,2-Diacyl-sn-glycerol (R03332, EC 3.1.4.11). Catalysed by phosphatidylinositol phospholipase C, gamma-1: 104519064, PLCG1; phosphatidylinositol phospholipase C, beta: PLCB1, PLCB4, PLCB2; phosphatidylinositol phospholipase C, gamma-2: PLCG2; phosphatidylinositol phospholipase C, epsilon: PLCE1; phosphatidylinositol phospholipase C, zeta: PLCZ1; phosphatidylinositol phospholipase C, eta: PLCH2, PLCH1.
- Inositol 1-phosphate => myo-Inositol. Inositol 1-phosphate + H2O <=> myo-Inositol + Orthophosphate (R01185, EC 3.1.3.25). Catalysed by myo-inositol-1(or 4)-monophosphatase: IMPA1, IMPA2.
- 3-Oxopropanoate => Acetyl-CoA. 3-Oxopropanoate + CoA + NAD+ <=> Acetyl-CoA + CO2 + NADH + H+ (R00705, EC 1.2.1.18, 1.2.1.27). Catalysed by malonate-semialdehyde dehydrogenase (acetylating) / methylmalonate-semialdehyde dehydrogenase: ALDH6A1 (104519698).
- 3-Oxopropanoate => Acetyl-CoA. 3-Oxopropanoate + CoA + NADP+ <=> Acetyl-CoA + CO2 + NADPH + H+ (R00706, EC 1.2.1.18). Catalysed by malonate-semialdehyde dehydrogenase (acetylating) / methylmalonate-semialdehyde dehydrogenase: ALDH6A1.
- Glycerone phosphate => D-Glyceraldehyde 3-phosphate. D-Glyceraldehyde 3-phosphate <=> Glycerone phosphate (R01015, EC 5.3.1.1). Catalysed by triosephosphate isomerase (TIM): TPI1 (104526425).
- 1-Phosphatidyl-D-myo-inositol => 1-Phosphatidyl-1D-myo-inositol 3-phosphate. ATP + 1-Phosphatidyl-D-myo-inositol <=> ADP + 1-Phosphatidyl-1D-myo-inositol 3-phosphate (R03362, EC 2.7.1.137, 2.7.1.154). Catalysed by phosphatidylinositol 3-kinase: PIK3C3 (104531728); phosphatidylinositol-4-phosphate 3-kinase: 104518554.
- 1-Phosphatidyl-1D-myo-inositol 3-phosphate => 1-Phosphatidyl-D-myo-inositol. 1-Phosphatidyl-1D-myo-inositol 3-phosphate + H2O <=> 1-Phosphatidyl-D-myo-inositol + Orthophosphate (R03363, EC 3.1.3.64). Catalysed by myotubularin: MTM1 (104528427).
- 1-Phosphatidyl-D-myo-inositol 4,5-bisphosphate => 1-Phosphatidyl-1D-myo-inositol 4-phosphate. 1-Phosphatidyl-D-myo-inositol 4,5-bisphosphate + H2O <=> 1-Phosphatidyl-1D-myo-inositol 4-phosphate + Orthophosphate (R04404, EC 3.1.3.36). Catalysed by inositol polyphosphate 5-phosphatase INPP5B/F: OCRL (104518046), INPP5B (104524084); inositol polyphosphate 5-phosphatase INPP5E: INPP5E (104518724); synaptojanin: SYNJ2 (104532126), 104532610.
- 1-Phosphatidyl-1D-myo-inositol 4-phosphate => 1-Phosphatidyl-1D-myo-inositol 3,4-bisphosphate. ATP + 1-Phosphatidyl-1D-myo-inositol 4-phosphate <=> ADP + 1-Phosphatidyl-1D-myo-inositol 3,4-bisphosphate (R05795, EC 2.7.1.154). Catalysed by phosphatidylinositol-4-phosphate 3-kinase: 104518554.
- 1-Phosphatidyl-1D-myo-inositol 3,4-bisphosphate => 1-Phosphatidyl-1D-myo-inositol 3-phosphate. 1-Phosphatidyl-1D-myo-inositol 3,4-bisphosphate + H2O <=> 1-Phosphatidyl-1D-myo-inositol 3-phosphate + Orthophosphate (R07299, EC 3.1.3.66). Catalysed by inositol polyphosphate-4-phosphatase: INPP4A.
- 1-Phosphatidyl-1D-myo-inositol 3,5-bisphosphate => 1-Phosphatidyl-1D-myo-inositol 5-phosphate. 1-Phosphatidyl-1D-myo-inositol 3,5-bisphosphate + H2O <=> 1-Phosphatidyl-1D-myo-inositol 5-phosphate + Orthophosphate (R10928, EC 3.1.3.95). Catalysed by myotubularin: MTM1; myotubularin-related protein 1/2: MTMR1 (104521688), MTMR2 (104523358); myotubularin-related protein 3/4: MTMR3 (104530398); myotubularin-related protein 6/7/8: MTMR8 (104520461), MTMR6 (104523128), MTMR7 (104532672); myotubularin-related protein 14: MTMR14 (104530444).
- 1-Phosphatidyl-1D-myo-inositol 5-phosphate => 1-Phosphatidyl-D-myo-inositol 4,5-bisphosphate. ATP + 1-Phosphatidyl-1D-myo-inositol 5-phosphate <=> ADP + 1-Phosphatidyl-D-myo-inositol 4,5-bisphosphate (R05803, EC 2.7.1.149). Catalysed by 1-phosphatidylinositol-5-phosphate 4-kinase: PIP4K2A (104521514), PIP4K2B (104522071).
- 1-Phosphatidyl-D-myo-inositol 4,5-bisphosphate => Phosphatidylinositol-3,4,5-trisphosphate. ATP + 1-Phosphatidyl-D-myo-inositol 4,5-bisphosphate <=> ADP + Phosphatidylinositol-3,4,5-trisphosphate (R04545, EC 2.7.1.153). Catalysed by phosphatidylinositol-4,5-bisphosphate 3-kinase catalytic subunit alpha/beta/delta: PIK3CD (104523728), PIK3CA (104529416), PIK3CB (104530649); phosphatidylinositol-4,5-bisphosphate 3-kinase catalytic subunit gamma: PIK3CG (104517400).
- Phosphatidylinositol-3,4,5-trisphosphate => 1-Phosphatidyl-1D-myo-inositol 3,4-bisphosphate. Phosphatidylinositol-3,4,5-trisphosphate + H2O <=> 1-Phosphatidyl-1D-myo-inositol 3,4-bisphosphate + Orthophosphate (R09827, EC 3.1.3.36, 3.1.3.86). Catalysed by inositol polyphosphate 5-phosphatase INPP5B/F: OCRL, INPP5B; phosphatidylinositol-3,4,5-trisphosphate 5-phosphatase 1: INPP5D (104524117); inositol polyphosphate 5-phosphatase INPP5E: INPP5E; synaptojanin: SYNJ2, 104532610.
- 1-Phosphatidyl-1D-myo-inositol 3,5-bisphosphate => 1-Phosphatidyl-1D-myo-inositol 3-phosphate. 1-Phosphatidyl-1D-myo-inositol 3,5-bisphosphate + H2O <=> 1-Phosphatidyl-1D-myo-inositol 3-phosphate + Orthophosphate (R12124, EC 3.1.3.-). Catalysed by phosphatidylinositol 3,5-bisphosphate 5-phosphatase: FIG4 (104522868).
- 1-Phosphatidyl-1D-myo-inositol 4-phosphate => 1-Phosphatidyl-D-myo-inositol. 1-Phosphatidyl-1D-myo-inositol 4-phosphate + H2O <=> 1-Phosphatidyl-D-myo-inositol + Orthophosphate (R11680, EC 3.1.3.-). Catalysed by phosphatidylinositol 4-phosphatase: SACM1L (104518145); phosphatidylinositol 4-phosphatase: INPP5F (104531112).
- D-myo-Inositol 1,4,5-trisphosphate => 1D-myo-Inositol 1,4-bisphosphate. D-myo-Inositol 1,4,5-trisphosphate + H2O <=> 1D-myo-Inositol 1,4-bisphosphate + Orthophosphate (R03394, EC 3.1.3.56). Catalysed by inositol polyphosphate 5-phosphatase INPP5A: INPP5A; inositol polyphosphate 5-phosphatase INPP5J/K: INPP5K, INPP5J.
- myo-Inositol 4-phosphate => myo-Inositol. myo-Inositol 4-phosphate + H2O <=> myo-Inositol + Orthophosphate (R01186, EC 3.1.3.25). Catalysed by myo-inositol-1(or 4)-monophosphatase: IMPA1, IMPA2.
- D-myo-Inositol 1,4,5-trisphosphate => 1D-myo-Inositol 1,4,5,6-tetrakisphosphate. ATP + D-myo-Inositol 1,4,5-trisphosphate <=> ADP + 1D-myo-Inositol 1,4,5,6-tetrakisphosphate (R05800, EC 2.7.1.151). Catalysed by inositol-polyphosphate multikinase: IPMK.
- 1D-myo-Inositol 1,4,5,6-tetrakisphosphate => 1D-myo-Inositol 1,3,4,5,6-pentakisphosphate. ATP + 1D-myo-Inositol 1,4,5,6-tetrakisphosphate <=> ADP + 1D-myo-Inositol 1,3,4,5,6-pentakisphosphate (R05801, EC 2.7.1.151). Catalysed by inositol-polyphosphate multikinase: IPMK.
- 1D-myo-Inositol 1,3,4-trisphosphate => 1D-myo-Inositol 1,3,4,5-tetrakisphosphate. ATP + 1D-myo-Inositol 1,3,4-trisphosphate <=> ADP + 1D-myo-Inositol 1,3,4,5-tetrakisphosphate (R03428, EC 2.7.1.159). Catalysed by inositol-1,3,4-trisphosphate 5/6-kinase / inositol-tetrakisphosphate 1-kinase: ITPK1.
- Phytic acid => 1-Diphosinositol pentakisphosphate. ATP + Phytic acid <=> ADP + 1-Diphosinositol pentakisphosphate (R05799, EC 2.7.4.24). Catalysed by inositol-hexakisphosphate/diphosphoinositol-pentakisphosphate 1-kinase: PPIP5K2 (104518184), PPIP5K1 (104526867).
- 1-Diphosinositol pentakisphosphate => 1D-myo-Inositol 1,5-bis(diphosphate) 2,3,4,6-tetrakisphosphate. ATP + 1-Diphosinositol pentakisphosphate <=> ADP + 1D-myo-Inositol 1,5-bis(diphosphate) 2,3,4,6-tetrakisphosphate (R10548, EC 2.7.4.21). Catalysed by inositol-hexakisphosphate 5-kinase: IP6K3 (104518839), IP6K2 (104523427), IP6K1 (104525855).
- Phytic acid => 5-PP-InsP5. ATP + Phytic acid <=> ADP + 5-PP-InsP5 (R09087, EC 2.7.4.21). Catalysed by inositol-hexakisphosphate 5-kinase: IP6K3, IP6K2, IP6K1.
- 5-PP-InsP5 => 1D-myo-Inositol 1,5-bis(diphosphate) 2,3,4,6-tetrakisphosphate. ATP + 5-PP-InsP5 <=> ADP + 1D-myo-Inositol 1,5-bis(diphosphate) 2,3,4,6-tetrakisphosphate (R08964, EC 2.7.4.24). Catalysed by inositol-hexakisphosphate/diphosphoinositol-pentakisphosphate 1-kinase: PPIP5K2, PPIP5K1.
- D-myo-Inositol 1,3-bisphosphate => Inositol 1-phosphate. D-myo-Inositol 1,3-bisphosphate + H2O <=> Inositol 1-phosphate + Orthophosphate (R03330, EC 3.1.3.64). Catalysed by myotubularin: MTM1.
- 1D-myo-Inositol 3,4,5,6-tetrakisphosphate <=> 1D-myo-Inositol 1,3,4,5,6-pentakisphosphate. ATP + 1D-myo-Inositol 3,4,5,6-tetrakisphosphate <=> ADP + 1D-myo-Inositol 1,3,4,5,6-pentakisphosphate (R03479, EC 2.7.1.134). Catalysed by inositol-1,3,4-trisphosphate 5/6-kinase / inositol-tetrakisphosphate 1-kinase: ITPK1.

[Modules complete in this genome]
- Inositol phosphate metabolism, PI=> PIP2 => Ins(1,4,5)P3 => Ins(1,3,4,5)P4 (M00130)
- Inositol phosphate metabolism, Ins(1,3,4)P3 => phytate (M00132)
